Biosynthesis of unsaturated fatty acids - Pseudomonas silesiensis
KEGG pathway psil01040
Organism: Pseudomonas silesiensis (Prokaryotes > Bacteria > other Gammaproteobacteria > Pseudomonas)
Derived from the reference map by orthology, which does not show that the pathway is active here.
Class: Metabolism > Lipid metabolism

Reactions:
* Palmitoyl-CoA => Hexadecanoic acid. Palmitoyl-CoA + H2O <=> CoA + Hexadecanoic acid (R01274, EC 3.1.2.2, 3.1.2.20, 3.1.2.-). Catalysed by acyl-CoA thioesterase I: PMA3_07610, PMA3_09760; acyl-CoA thioesterase II: PMA3_02910; acyl-CoA thioesterase: PMA3_29695.
* Stearoyl-CoA => Oleoyl-CoA. Stearoyl-CoA + 2 Ferrocytochrome b5 + Oxygen + 2 H+ <=> Oleoyl-CoA + 2 Ferricytochrome b5 + 2 H2O (R02222, EC 1.14.19.1). Catalysed by stearoyl-CoA desaturase (Delta-9 desaturase): PMA3_00555.
* Palmitoyl-CoA => Palmitoleoyl-CoA. Palmitoyl-CoA + 2 Ferrocytochrome b5 + Oxygen + 2 H+ <=> Palmitoleoyl-CoA + 2 Ferricytochrome b5 + 2 H2O (R12173, EC 1.14.19.1). Catalysed by stearoyl-CoA desaturase (Delta-9 desaturase): PMA3_00555.
